Butanoate metabolism in Sulfobacillus harzensis

Class: Lipid metabolism. Proteins placed by automatic annotation (unreviewed entries).

Other members. Genes: HIJ39_01090 (A0A7Y0L1D0), HIJ39_08450 (A0A7Y0L4S0)
